A KEGG organism pathway
Organism: Corynebacterium halotolerans (Prokaryotes > Bacteria > Actinomycetota > Corynebacterium)
Derived from the reference map by orthology, which does not show that the pathway is active here.

Reaction sequence 1
1) Pyruvate + Thiamin diphosphate => 2-(alpha-Hydroxyethyl)thiamine diphosphate. Pyruvate + Thiamin diphosphate <=> 2-(alpha-Hydroxyethyl)thiamine diphosphate + CO2 (R00014, EC 1.2.4.1). Catalysed by pyruvate dehydrogenase E1 component: aceE (A605_10020).
2) 2-(alpha-Hydroxyethyl)thiamine diphosphate + Enzyme N6-(lipoyl)lysine <=> [Dihydrolipoyllysine-residue acetyltransferase] S-acetyldihydrolipoyllysine + Thiamin diphosphate (R03270, EC 1.2.4.1). Catalysed by pyruvate dehydrogenase E1 component: aceE.
3) [Dihydrolipoyllysine-residue acetyltransferase] S-acetyldihydrolipoyllysine <=> Acetyl-CoA + Enzyme N6-(dihydrolipoyl)lysine. Acetyl-CoA + Enzyme N6-(dihydrolipoyl)lysine <=> CoA + [Dihydrolipoyllysine-residue acetyltransferase] S-acetyldihydrolipoyllysine (R02569, EC 2.3.1.12). Catalysed by pyruvate dehydrogenase E2 component (dihydrolipoyllysine-residue acetyltransferase): aceF (A605_09670).
- Alternative to steps 1-3: Pyruvate => Acetyl-CoA. Pyruvate + CoA + NAD+ <=> Acetyl-CoA + CO2 + NADH + H+ (R00209, EC 1.2.1.104). Catalysed by pyruvate dehydrogenase E1 component: aceE; dihydrolipoyl dehydrogenase: A605_01885; pyruvate dehydrogenase E2 component (dihydrolipoyllysine-residue acetyltransferase): aceF.
4) Enzyme N6-(dihydrolipoyl)lysine <=> Enzyme N6-(lipoyl)lysine. Enzyme N6-(dihydrolipoyl)lysine + NAD+ <=> Enzyme N6-(lipoyl)lysine + NADH + H+ (R07618, EC 1.8.1.4). Catalysed by dihydrolipoyl dehydrogenase: A605_01885.

Reaction sequence 2
1) Acetyl-CoA <=> Acetyl phosphate. Acetyl-CoA + Orthophosphate <=> CoA + Acetyl phosphate (R00230, EC 2.3.1.8). Catalysed by phosphate acetyltransferase: eutD (A605_12525).
2) Acetyl phosphate <=> Acetate. ATP + Acetate <=> ADP + Acetyl phosphate (R00315, EC 2.7.2.1). Catalysed by acetate kinase: A605_12520.

Reaction sequence 3
1) Phosphoenolpyruvate + CO2 => Oxaloacetate. Orthophosphate + Oxaloacetate <=> H2O + Phosphoenolpyruvate + CO2 (R00345, EC 4.1.1.31). Catalysed by phosphoenolpyruvate carboxylase: A605_07660.
2) Oxaloacetate <=> (S)-Malate. (S)-Malate + NAD+ <=> Oxaloacetate + NADH + H+ (R00342, EC 1.1.1.37). Catalysed by malate dehydrogenase: A605_11020.

Further reactions
- Pyruvate <=> Phosphoenolpyruvate. ATP + Pyruvate + H2O <=> AMP + Phosphoenolpyruvate + Orthophosphate (R00199, EC 2.7.9.2). Catalysed by pyruvate, water dikinase: A605_02640, A605_02645.
- Phosphoenolpyruvate => Pyruvate. ATP + Pyruvate <=> ADP + Phosphoenolpyruvate (R00200, EC 2.7.1.40). Catalysed by pyruvate kinase: A605_09135, A605_13255.
- Acetyl phosphate => Acetate. Acetyl phosphate + H2O <=> Acetate + Orthophosphate (R00317, EC 3.6.1.7). Catalysed by acylphosphatase: A605_09070.
- Acetyl-CoA => Acetoacetyl-CoA. 2 Acetyl-CoA <=> CoA + Acetoacetyl-CoA (R00238, EC 2.3.1.9). Catalysed by acetyl-CoA C-acetyltransferase: A605_11050.
- Acetyl-CoA => (S)-Malate. (S)-Malate + CoA <=> Acetyl-CoA + H2O + Glyoxylate (R00472, EC 2.3.3.9). Catalysed by malate synthase: A605_04575.
- (S)-Malate <=> Pyruvate. (S)-Malate + NAD+ <=> Pyruvate + CO2 + NADH + H+ (R00214, EC 1.1.1.38). Catalysed by malate dehydrogenase (oxaloacetate-decarboxylating): A605_00820.
- Pyruvate => Oxaloacetate. ATP + Pyruvate + HCO3- <=> ADP + Orthophosphate + Oxaloacetate (R00344, EC 6.4.1.1). Catalysed by pyruvate carboxylase: A605_03270.
- Pyruvate => Acetate. Pyruvate + Ubiquinone + H2O <=> Acetate + Ubiquinol + CO2 (R03145, EC 1.2.5.1). Catalysed by pyruvate dehydrogenase (quinone): A605_05455, A605_12000.
- Acetate <=> Acetyl-CoA. Succinyl-CoA + Acetate <=> Acetyl-CoA + Succinate (R10343, EC 2.8.3.18). Catalysed by succinyl-CoA:acetate CoA-transferase: A605_11780, A605_11785.
- Acetyl-CoA => Malonyl-CoA. ATP + Acetyl-CoA + HCO3- <=> ADP + Orthophosphate + Malonyl-CoA (R00742, EC 6.4.1.2). Catalysed by acetyl-CoA/propionyl-CoA/long-chain acyl-CoA carboxylase, biotin carboxylase, biotin carboxyl carrier protein: A605_03375, A605_04620.
- Acetyl-CoA => alpha-Isopropylmalate. alpha-Isopropylmalate + CoA <=> Acetyl-CoA + 3-Methyl-2-oxobutanoic acid + H2O (R01213, EC 2.3.3.13). Catalysed by 2-isopropylmalate synthase: A605_01550.
- (R)-Lactate => Pyruvate. (R)-Lactate + Acceptor <=> Pyruvate + Reduced acceptor (R00297, EC 1.1.99.6). Catalysed by D-lactate dehydrogenase: A605_12630.
- Phosphoenolpyruvate => Pyruvate. Nucleoside triphosphate + Pyruvate <=> NDP + Phosphoenolpyruvate (R02320, EC 2.7.1.40). Catalysed by pyruvate kinase: A605_09135, A605_13255.
- Oxaloacetate <=> Phosphoenolpyruvate. GTP + Oxaloacetate <=> GDP + Phosphoenolpyruvate + CO2 (R00431, EC 4.1.1.32). Catalysed by phosphoenolpyruvate carboxykinase (GTP): A605_12990.
- Oxaloacetate <=> Phosphoenolpyruvate. ITP + Oxaloacetate <=> IDP + Phosphoenolpyruvate + CO2 (R00726, EC 4.1.1.32). Catalysed by phosphoenolpyruvate carboxykinase (GTP): A605_12990.
- (S)-Malate <=> Fumarate. (S)-Malate <=> Fumarate + H2O (R01082, EC 4.2.1.2). Catalysed by fumarate hydratase, class II: fumC (A605_05025).
- (S)-Malate <=> Oxaloacetate. (S)-Malate + FAD <=> Oxaloacetate + FADH2 (R01257, EC 1.1.5.4). Catalysed by malate dehydrogenase (quinone): A605_08745.
- (S)-Lactate <=> Pyruvate. (S)-Lactate + NAD+ <=> Pyruvate + NADH + H+ (R00703, EC 1.1.1.27). Catalysed by L-lactate dehydrogenase: ldh (A605_13260).
- Ethanol <=> Acetaldehyde. Ethanol + NADP+ <=> Acetaldehyde + NADPH + H+ (R00746, EC 1.1.1.2). Catalysed by alcohol dehydrogenase (NADP+): A605_01160.
- Acetaldehyde <=> Acetate. Acetaldehyde + NAD+ + H2O <=> Acetate + NADH + H+ (R00710, EC 1.2.1.3). Catalysed by aldehyde dehydrogenase (NAD+): A605_00840, A605_02615.
- Acetaldehyde <=> Acetate. Acetaldehyde + NADP+ + H2O <=> Acetate + NADPH + H+ (R00711, EC 1.2.1.-). Catalysed by aldehyde dehydrogenase: A605_12715.
- (R)-S-Lactoylglutathione => (R)-Lactate. (R)-S-Lactoylglutathione + H2O <=> Glutathione + (R)-Lactate (R01736, EC 3.1.2.6). Catalysed by hydroxyacylglutathione hydrolase: A605_08015.

Name of this pathway: Pyruvate metabolism - Corynebacterium halotolerans
KEGG pathway chn00620
Class: Metabolism > Carbohydrate metabolism

Modules complete in this genome
- Phosphate acetyltransferase-acetate kinase pathway, acetyl-CoA => acetate (M00579)
- CAM (Crassulacean acid metabolism), dark (M00168)
- Pyruvate oxidation, pyruvate => acetyl-CoA (M00307)
